A KEGG organism pathway
Organism: Mycolicibacterium phocaicum (Prokaryotes > Bacteria > Actinomycetota > Mycolicibacterium)
Derived from the reference map by orthology, which does not show that the pathway is active here.

## Reaction sequence 1
Step 1: Acetyl-CoA <=> Acetyl phosphate. Acetyl-CoA + Orthophosphate <=> CoA + Acetyl phosphate (R00230, EC 2.3.1.8). Catalysed by phosphate acetyltransferase: pta (MPHO_44960).
Step 2: Acetyl phosphate <=> Acetate. ATP + Acetate <=> ADP + Acetyl phosphate (R00315, EC 2.7.2.1). Catalysed by acetate kinase: ackA (MPHO_44970).

## Further reactions
* L-Cysteate => Taurine. L-Cysteate <=> Taurine + CO2 (R01682, EC 4.1.1.15). Catalysed by glutamate decarboxylase: MPHO_49950.
* 2-Oxoglutarate + Taurine => L-Glutamate + Sulfoacetaldehyde. Taurine + 2-Oxoglutarate <=> Sulfoacetaldehyde + L-Glutamate (R01684, EC 2.6.1.55). Catalysed by taurine---2-oxoglutarate transaminase: MPHO_46810, MPHO_08470.
* L-Glutamate => 2-Oxoglutarate. L-Glutamate + NAD+ + H2O <=> 2-Oxoglutarate + Ammonia + NADH + H+ (R00243, EC 1.4.1.2). Catalysed by glutamate dehydrogenase: gdh (MPHO_21090).
* L-Alanine <=> Pyruvate. L-Alanine + NAD+ + H2O <=> Pyruvate + Ammonia + NADH + H+ (R00396, EC 1.4.1.1). Catalysed by alanine dehydrogenase: ald (MPHO_13150).
* 3-Sulfino-L-alanine => Hypotaurine. 3-Sulfino-L-alanine <=> Hypotaurine + CO2 (R02466, EC 4.1.1.15). Catalysed by glutamate decarboxylase: MPHO_49950.

The pathway described above: Taurine and hypotaurine metabolism - Mycolicibacterium phocaicum
KEGG pathway mphu00430
Class: Metabolism > Metabolism of other amino acids

## Modules complete in this genome
* Phosphate acetyltransferase-acetate kinase pathway, acetyl-CoA => acetate (M00579)
